# Protein biosynthesis > ribosome biogenesis > small ribosomal subunit (SSU) > SSU proteome > component RPS3

Organism: Daucus carota
Source: MapMan bin assignment (PLAZA 5.0)

Genes assigned to this bin (2):
- DCAR_024734
- DCAR_028292

Identifier: 17.1.3.1.3
Parent bin: Protein biosynthesis > ribosome biogenesis > small ribosomal subunit (SSU) > SSU proteome
